Selenocysteinyl-tRNA(Sec) biosynthesis in Microlunatus soli

Class: Aminoacyl-tRNA biosynthesis. Proteins placed by automatic annotation (unreviewed entries).

Sub-pathway: L-seryl-tRNA(Sec) from L-serine and tRNA(Sec)
Step 1 of 1: serine--tRNA ligase (EC 6.1.1.11). Genes: serS (SAMN04489812_2406, A0A1H1TKC5)
  tRNA(Ser) + L-serine + ATP = L-seryl-tRNA(Ser) + AMP + diphosphate + H(+) [RHEA:12292]
  tRNA(Sec) + L-serine + ATP = L-seryl-tRNA(Sec) + AMP + diphosphate + H(+) [RHEA:42580]

Sub-pathway: selenocysteinyl-tRNA(Sec) from L-seryl-tRNA(Sec) (bacterial route)
Step 1 of 1: L-seryl-tRNA(Sec) selenium transferase (EC 2.9.1.1). Genes: selA (SAMN04489812_5924, A0A1H2AGN4)
  L-seryl-tRNA(Sec) + selenophosphate + H(+) = L-selenocysteinyl-tRNA(Sec) + phosphate [RHEA:22728]
